Organism: Ceratophyllum demersum
Source: MapMan bin assignment (PLAZA 5.0)

Genes assigned to this bin (1):
- CDE05G3097

MapMan bin: Cellular respiration > oxidative phosphorylation > alternative NAD(P)H dehydrogenase activities > type-II NAD(P)H dehydrogenase activities > NAD(P)H dehydrogenase (NDC)
Identifier: 2.4.2.1.3
Parent bin: Cellular respiration > oxidative phosphorylation > alternative NAD(P)H dehydrogenase activities > type-II NAD(P)H dehydrogenase activities
